Betaine biosynthesis via choline pathway in Oriolus oriolus

Class: Amine and polyamine biosynthesis. Proteins placed by automatic annotation (unreviewed entries).

Sub-pathway: betaine aldehyde from choline (cytochrome c reductase route)
Step 1 of 1: choline dehydrogenase (EC 1.1.99.1). Genes: Chdh (ORIORI_R00274, A0A7L1PTR6)
  choline + A = betaine aldehyde + AH2 [RHEA:17433]
